A KEGG organism pathway
Organism: Brucella ceti TE28753-12 (Prokaryotes > Bacteria > Alphaproteobacteria > Brucella)
Projected from a reference pathway through KEGG orthologs, so not all of it need apply to this organism.
Only part of this genome's gene assignments is listed here.

## Reactions
- trans-Cinnamate => cis-3-(3-Carboxyethenyl)-3,5-cyclohexadiene-1,2-diol. trans-Cinnamate + Oxygen + NADH + H+ <=> cis-3-(3-Carboxyethenyl)-3,5-cyclohexadiene-1,2-diol + NAD+ (R06783, EC 1.14.12.19). Catalysed by 3-phenylpropionate/trans-cinnamate dioxygenase ferredoxin reductase component: V568_200615.
- 5-Carboxy-2-pentenoyl-CoA => (3S)-3-Hydroxyadipyl-CoA. 5-Carboxy-2-pentenoyl-CoA + H2O <=> (3S)-3-Hydroxyadipyl-CoA (R06942, EC 4.2.1.17). Catalysed by enoyl-CoA hydratase: V568_102214, V568_201146.
- (3S)-3-Hydroxyadipyl-CoA => 3-Oxoadipyl-CoA. (3S)-3-Hydroxyadipyl-CoA + NAD+ <=> 3-Oxoadipyl-CoA + NADH + H+ (R06941, EC 1.1.1.157). Catalysed by 3-hydroxybutyryl-CoA dehydrogenase: V568_100103, V568_200235, V568_201145.
- Phenylpropanoate => cis-3-(Carboxy-ethyl)-3,5-cyclo-hexadiene-1,2-diol. Phenylpropanoate + Oxygen + NADH + H+ <=> cis-3-(Carboxy-ethyl)-3,5-cyclo-hexadiene-1,2-diol + NAD+ (R06782, EC 1.14.12.19). Catalysed by 3-phenylpropionate/trans-cinnamate dioxygenase ferredoxin reductase component: V568_200615.
- Phenylpyruvate <=> L-Phenylalanine. L-Phenylalanine + 2-Oxoglutarate <=> Phenylpyruvate + L-Glutamate (R00694, EC 2.6.1.1, 2.6.1.9). Catalysed by aspartate aminotransferase: V568_100566; histidinol-phosphate aminotransferase: V568_101495.
- D-Phenylalanine => Phenylpyruvate. D-Phenylalanine + H2O + Quinone <=> Phenylpyruvate + Ammonia + Hydroquinone (R01374, EC 1.4.5.1). Catalysed by D-amino-acid dehydrogenase: V568_200414.
- D-Phenylalanine <=> Phenylpyruvate. D-Phenylalanine + 2-Oxoglutarate <=> Phenylpyruvate + D-Glutamate (R01582, EC 2.6.1.21). Catalysed by D-alanine transaminase: V568_200402.
- 2-Phenylacetamide => Phenylacetic acid. 2-Phenylacetamide + H2O <=> Phenylacetic acid + Ammonia (R02540, EC 3.5.1.4). Catalysed by amidase: V568_200212, V568_201273.

Name of this pathway: Phenylalanine metabolism - Brucella ceti TE28753-12
KEGG pathway bcee00360
Class: Metabolism > Amino acid metabolism
